RNA biosynthesis > RNA polymerase II-dependent transcription > transcription co-activation > MEDIATOR complex > middle module > component MED31
Avicennia marina, MapMan bin assignment (PLAZA 5.0)

Identifier: 15.3.4.4.2.6
Parent bin: RNA biosynthesis > RNA polymerase II-dependent transcription > transcription co-activation > MEDIATOR complex > middle module

Genes assigned to this bin (1):
- MSTRG.8396
